Erythritol degradation in Paenirhodobacter enshiensis

Class: Carbohydrate metabolism. Proteins placed by automatic annotation (unreviewed entries).

Member: L-erythrulose-1-phosphate isomerase (EC 5.3.1.33). Genes: tpiA (CG50_15875, A0A086XZN8)
  L-erythrulose 1-phosphate = D-erythrulose 4-phosphate [RHEA:49588]
